One subsystem of HepG2 (ecModels, cell_lines), a genome-scale metabolic model of Homo sapiens: 74 reactions and 88 genes.

reaction | equation | compartment | EC | gene rule | PMID
HMR_0735 | ceramide pool + PC-LD pool => 1,2-diacylglycerol-LD-TAG pool + SM pool | Golgi apparatus | 2.7.8.27 | SGMS2 or SGMS1 | -
HMR_0738 | palmitoyl-CoA + serine => 3-dehydrosphinganine + CO2 + CoA | cytosol | 2.3.1.50 | SPTLC1 or SPTLC2 or SPTLC3 | -
HMR_0741 | 3-dehydrosphinganine + H+ + NADPH => NADP+ + sphinganine | cytosol | 1.1.1.102 | KDSR | -
HMR_0744 | ATP + sphinganine => ADP + sphinganine-1-phosphate | cytosol | 2.7.1.91 | SPHK2 or DBP or SPHK1 | -
HMR_0746 | H2O + sphinganine-1-phosphate => Pi + sphinganine | cytosol | 3.1.3.4 | PLPP1 or LPIN2 or LPIN3 or LPIN1 or PLPP3 | -
Sphingosine N-Acyltransferase | acyl-CoA-LD-SM pool + sphinganine => CoA + dihydroceramide pool | cytosol | 2.3.1.24 | CERS4 or CERS5 or CERS2 or CERS6 or CERS1 | -
HMR_0715 | dihydroceramide pool + H+ + NADPH + O2 => H2O + NADP+ + phytoceramide pool | cytosol | 1.14.-.- | DEGS2 | -
HMR_0716 | H2O + phytoceramide pool => fatty acid-LD-SM pool + phytosphingosine | cytosol | 3.5.1.23 | ACER3 or ASAH1 or ACER2 or ASAH2 | -
Ceramidase | dihydroceramide pool + H2O <=> fatty acid-LD-SM pool + sphinganine | cytosol | 3.5.1.23 | ACER3 or ASAH1 or ACER2 or ASAH2 | -
HMR_0754 | dihydroceramide pool + H+ + NADPH + O2 => ceramide pool + 2 H2O + NADP+ | cytosol | 1.14.-.- | DEGS1 | -
HMR_0736 | ceramide pool + PC-LD pool => 1,2-diacylglycerol-LD-TAG pool + SM pool | cytosol | 2.7.8.27 | SGMS2 or SGMS1 | -
Sphingomyelin Phosphodiesterase | H2O + SM pool => ceramide pool + phosphocholine | cytosol | 3.1.4.12 | SMPD2 or SMPD4 or SMPD1 | -
Sphingosine N-Acyltransferase | ceramide pool + CoA => acyl-CoA-LD-SM pool + sphingosine | cytosol | 2.3.1.24 | CERS4 or CERS5 or CERS2 or CERS6 or CERS1 | -
HMR_0773 | ATP + sphingosine => ADP + sphingosine-1-phosphate | cytosol | 2.7.1.91 | SPHK2 or DBP or SPHK1 | -
HMR_0775 | H2O + sphingosine-1-phosphate => Pi + sphingosine | cytosol | 3.1.3.4 | PLPP1 or LPIN2 or LPIN3 or LPIN1 or PLPP3 | -
HMR_0779 | sphingosine-1-phosphate => ethanolamine-phosphate + hexadecenal | cytosol | 4.1.2.27 | SGPL1 | -
HMR_0748 | ethanolamine-phosphate + hexadecanal => sphinganine-1-phosphate | cytosol | 4.1.2.27 | SGPL1 | -
HMR_0781 | H+ + hexadecenal + NADPH => hexadecanal + NADP+ | cytosol | 1.3.1.27 | - | -
HMR_0760 | ATP + ceramide pool => ADP + ceramide-1P pool | cytosol | 2.7.1.138 | CERK | -
Phosphatidate Phosphatase | ceramide-1P pool + H2O => ceramide pool + Pi | cytosol | 3.1.3.4 | PLPP1 or LPIN2 or PLPPR2 or LPIN3 or LPIN1 or PLPP5 or PLPP3 | -
Ceramide Glucosyltransferase | ceramide pool + UDP-glucose => glucosylceramide pool + UDP | cytosol | 2.4.1.80 | UGCG | -
HMR_0762 | glucosylceramide pool + H2O => ceramide pool + glucose | cytosol | 3.2.1.45 | GBA2 or GBA1 | -
HMR_8245 | H2O + SM pool => fatty acid-LD-TG1 pool + sphingosylphosphorylcholine | cytosol | - | - | -
HMR_8246 | H2O + sphingosylphosphorylcholine => phosphocholine + sphingosine | cytosol | 3.1.4.12 | SMPD2 or SMPD4 or SMPD1 | -
HMR_8219 | dihydroceramide pool + NADP+ => ceramide pool + H+ + NADPH | cytosol | - | DEGS1 | -
HMR_8220 | dihydroceramide pool + FAD => ceramide pool + FADH2 | cytosol | - | DEGS1 | -
HMR_0766 | galactose + glucosylceramide pool => H2O + LacCer pool | extracellular | 3.2.1.23 | GLB1L or GLB1 | -
Phosphatidate Phosphatase | H2O + sphingosine-1-phosphate => Pi + sphingosine | extracellular | 3.1.3.4 | PLPP1 | -
HMR_8147 | glucosylceramide pool + UDP-galactose => LacCer pool + UDP | Golgi apparatus | 2.4.1.- | B3GNT3 | -
HMR_8148 | LacCer pool + UDP-galactose => globotriaosylceramide + UDP | Golgi apparatus | 2.4.1.228 | A4GALT | -
HMR_8149 | globotriaosylceramide + UDP-N-acetyl-D-galactosamine => globoside + UDP | Golgi apparatus | 2.4.1.79 | B3GALNT1 | -
HMR_8150 | globoside + UDP-galactose => galactosylgloboside + H+ + UDP | Golgi apparatus | 2.4.1.- | B3GALT5 | -
HMR_8151 | galactosylgloboside + UDP-N-acetylglucosamine => glcnac-gal-globoside + H+ + UDP | Golgi apparatus | 2.4.1.- | B3GNT3 | -
HMR_8152 | glcnac-gal-globoside + UDP-galactose => gal-glcnac-gal-globoside + UDP | Golgi apparatus | 2.4.1.- | B3GNT3 | -
HMR_8155 | CMP-N-acetylneuraminate + galactosylgloboside => CMP + sialyl-galactosylgloboside | Golgi apparatus | 2.4.99.4 | ST3GAL1 or ST3GAL4 or ST3GAL2 | -
HMR_8194 | globoside + N-acetylgalactosamine => beta-GalNAc-globoside + H2O | Golgi apparatus | 2.4.1.- | B3GNT3 | -
HMR_8198 | globoside + UDP-N-acetyl-D-galactosamine => alpha-GalNAc-globoside + UDP | Golgi apparatus | 2.4.1.88 | GBGT1 | -
HMR_8249 | globotriaosylceramide + UDP-galactose => galthcrm heparan sulfate + UDP | Golgi apparatus | 2.4.1.- | B3GNT3 | -
HMR_8250 | galthcrm heparan sulfate + UDP-galactose => galgalthcrm heparan sulfate + UDP | Golgi apparatus | 2.4.1.- | B3GNT3 | -
HMR_8251 | galgalthcrm heparan sulfate + UDP-galactose => galgalgalthcrm heparan sulfate + UDP | Golgi apparatus | 2.4.1.- | B3GNT3 | -
HMR_8165 | LacCer pool + UDP-N-acetyl-D-galactosamine => GA2 + UDP | Golgi apparatus | 2.4.1.92 | B4GALNT1 | -
HMR_8166 | GA2 + UDP-galactose => GA1 + UDP | Golgi apparatus | 2.4.1.62 | B3GALT4 | -
HMR_8167 | CMP-N-acetylneuraminate + GA1 => CMP + GM1b | Golgi apparatus | 2.4.99.4 | ST3GAL1 or ST3GAL4 or ST3GAL2 | -
HMR_8168 | CMP-N-acetylneuraminate + GM1b => CMP + GD1alpha | Golgi apparatus | 2.4.99.-, 2.4.99.7 | ST6GALNAC4 or ST6GALNAC6 | -
HMR_8172 | CMP-N-acetylneuraminate + GA2 => CMP + GM2alpha | Golgi apparatus | 2.4.99.- | ST6GALNAC2 | -
HMR_8173 | GM2alpha + UDP-galactose => GM1alpha + UDP | Golgi apparatus | 2.4.1.- | B3GNT3 | -
HMR_8184 | CMP-N-acetylneuraminate + LacCer pool => CMP + GM3 | Golgi apparatus | 2.4.99.9 | ST3GAL5 | -
HMR_8179 | CMP-N-acetylneuraminate + GM3 => CMP + GD3 | Golgi apparatus | - | ST8SIA1 | -
HMR_8180 | CMP-N-acetylneuraminate + GD3 => CMP + GT3 | Golgi apparatus | 2.4.99.- | ST8SIA5 | -
HMR_8192 | GT3 + UDP-N-acetyl-D-galactosamine => GT2 + UDP | Golgi apparatus | 2.4.1.92 | B4GALNT1 | -
HMR_8228 | acetyl-CoA + GT3 => 9-O-acetylated-GT3 + CoA | Golgi apparatus | - | SLC33A1 | -
HMR_8191 | GD3 + UDP-N-acetyl-D-galactosamine => GD2 + UDP | Golgi apparatus | 2.4.1.92 | B4GALNT1 | -
HMR_8186 | GD2 + UDP-galactose => GD1b + UDP | Golgi apparatus | 2.4.1.62 | B3GALT4 | -
HMR_8189 | CMP-N-acetylneuraminate + GD1b => CMP + GT1b | Golgi apparatus | 2.4.99.4 | ST3GAL1 or ST3GAL4 or ST3GAL2 | -
HMR_8178 | CMP-N-acetylneuraminate + GT1b => CMP + GQ1balpha | Golgi apparatus | 2.4.99.- | ST6GALNAC6 | -
HMR_8226 | acetyl-CoA + GD3 => 9-O-acetylated-GD3 + CoA | Golgi apparatus | - | SLC33A1 | -
HMR_8190 | GM3 + UDP-N-acetyl-D-galactosamine => GM2 + UDP | Golgi apparatus | 2.4.1.92 | B4GALNT1 | -
HMR_8185 | GM2 + UDP-galactose => GM1 + UDP | Golgi apparatus | 2.4.1.62 | B3GALT4 | -
HMR_8188 | CMP-N-acetylneuraminate + GM1 => CMP + GD1a | Golgi apparatus | 2.4.99.4 | ST3GAL1 or ST3GAL4 or ST3GAL2 | -
HMR_8175 | CMP-N-acetylneuraminate + GD1a => CMP + GT1aalpha | Golgi apparatus | 2.4.99.- | ST6GALNAC6 | -
HMR_8201 | alpha-GalNAc-globoside + UDP => globoside + UDP-N-acetyl-D-galactosamine | lysosome | 3.2.1.49 | NAGA | -
HMR_0786 | H2O + LacCer pool => galactose + glucosylceramide pool | lysosome | 3.2.1.23 | GLB1 | -
HMR_8206 | D-galactosyl-N-acylsphingosine + PAPS => PAP + sulfatide galactocerebroside | Golgi apparatus | 2.8.2.11 | GAL3ST1 | -
HMR_8209 | H2O + sulfatide galactocerebroside => D-galactosyl-N-acylsphingosine + sulfate | lysosome | - | ARSA | -
HMR_8211 | ceramide pool + H2O => fatty acid-LD-TG1 pool + sphingosine | lysosome | - | ASAH1 | -
HMR_8212 | digalactosylceramide + PAPS => digalactosylceramidesulfate + PAP | Golgi apparatus | 2.8.2.11 | GAL3ST1 | -
HMR_8217 | digalactosylceramide + H2O => D-galactosyl-N-acylsphingosine + galactose | lysosome | 3.2.1.22 | GLA | -
HMR_8224 | acetyl-CoA + GD3 => 9-O-acetylated-GD3 + CoA | cytosol | - | SLC33A1 | -
HMR_8227 | acetyl-CoA + GT3 => 9-O-acetylated-GT3 + CoA | cytosol | - | SLC33A1 | -
HMR_8233 | H2O + sphinganine-1-phosphate => Pi + sphinganine | endoplasmic reticulum | 3.1.3.- | SGPP1 | -
HMR_8235 | H2O + sphingosine-1-phosphate => Pi + sphingosine | endoplasmic reticulum | 3.1.3.- | SGPP1 | -
HMR_8238 | H2O + sphingosine-1-phosphate => ethanolamine-phosphate + palmitate | endoplasmic reticulum | 4.1.2.27 | SGPL1 | -
HMR_8248 | ceramide pool + UDP-glucose => glucosylceramide pool + UDP | endoplasmic reticulum | 2.4.1.80 | UGCG | -
HMR 0765 | glucosylceramide pool + UDP-galactose => LacCer pool + UDP | endoplasmic reticulum | 2.4.1.- | GLT8D1 or B4GALT7 or PIGV or PIGB or POMGNT1 or B4GALT1 or UGGT2 or B4GALT2 or B4GALT6 or PIGZ or B4GALT4 or STT3A or UGGT1 or B4GALNT3 or PIGM or OGT or B4GALT5 or B4GALT3 or B3GALNT2 or POGLUT1 or STT3B or B3GNT2 or POFUT3 or QTGAL or B3GNT8 or B3GNT3 or B4GALNT4 or B3GLCT or POFUT4 or B3GNT9 | -

Genes: DEGS2, ACER3, ASAH1, ACER2, ASAH2, SGMS2, SGMS1, SPTLC1, SPTLC2, SPTLC3, KDSR, SPHK2, DBP, SPHK1, PLPP1, LPIN2, LPIN3, LPIN1, PLPP3, SGPL1, CERS4, CERS5, CERS2, CERS6, CERS1, DEGS1, CERK, UGCG, GBA2, GBA1, GLT8D1, B4GALT7, PIGV, PIGB, POMGNT1, B4GALT1, UGGT2, B4GALT2, B4GALT6, PIGZ, B4GALT4, STT3A, UGGT1, B4GALNT3, PIGM, OGT, B4GALT5, B4GALT3, B3GALNT2, POGLUT1, STT3B, B3GNT2, POFUT3, QTGAL, B3GNT8, B3GNT3, B4GALNT4, B3GLCT, POFUT4, B3GNT9, GLB1L, GLB1, PLPPR2, PLPP5, SMPD2, SMPD4, SMPD1, A4GALT, B3GALNT1, B3GALT5, ST3GAL1, ST3GAL4, ST3GAL2, B4GALNT1, B3GALT4, ST6GALNAC4, ST6GALNAC6, ST6GALNAC2, ST8SIA1, ST8SIA5, ST3GAL5, GBGT1, NAGA, GAL3ST1, ARSA, GLA, SLC33A1, SGPP1

Subsystem: Sphingolipid metabolism